Organism: Selaginella moellendorffii
Source: MapMan bin assignment (PLAZA 5.0)

Genes assigned to this bin (1):
- SMO145G0254

MapMan bin: Amino acid metabolism > degradation > branched-chain amino acid > acyl-CoA dehydrogenase oxidation > ETF electron transfer flavoprotein heterodimer > subunit beta
Identifier: 4.2.7.8.1.2
Parent bin: Amino acid metabolism > degradation > branched-chain amino acid > acyl-CoA dehydrogenase oxidation > ETF electron transfer flavoprotein heterodimer
